One subsystem of Minicystis-rosea (paromita98/RECONSTRUCTION-OF-GENOME-SCALE-METABOLIC-MODEL), a genome-scale metabolic model of Minicystis rosea: 3 reactions and 1 gene.

1. GDP-mannose 4,6-hydro-lyase (GDP-4-dehydro-6-deoxy-D-mannose-forming), EC 4.2.1.47
   GDP-mannose -> H2O + GDP-4-dehydro-D-rhamnose  (cytosol)
   Genes: NZ_CP016211_1_8651209_8652183

2. GDP-6-deoxy-D-mannose:NAD+ 4-oxidoreductase, EC 1.1.1.281, 1.1.1.187
   NAD + GDP-D-rhamnose <-> H+ + NADH + GDP-4-dehydro-D-rhamnose  (cytosol)

3. GDP-6-deoxy-D-mannose:NADP+ 4-oxidoreductase, EC 1.1.1.281, 1.1.1.187
   NADP + GDP-D-rhamnose <-> H+ + NADPH + GDP-4-dehydro-D-rhamnose  (cytosol)

Subsystem: GDP-D-rhamnose biosynthesis